Carbohydrate-active enzymes of one genome, by CAZy family (locus or protein name [GenBank protein]).
Glycoside Hydrolases (GH) in 33 proteins; GlycosylTransferases (GT) in 29 proteins; Carbohydrate Esterases (CE) in 3 proteins; Auxiliary Activitys (AA) in 1 proteins; Carbohydrate-Binding Modules (CBM) in 13 proteins

GH1
  BTD91_17770 [QPK05763.1]
GH3
  BTD91_03605 (NagZ) [QPK05055.1]
GH9
  BTD91_09260 [QPK03468.1]
GH13
  BTD91_02915 (TreC) [QPK04927.1]
  BTD91_18565 [QPK05912.1]
  BTD91_19055 [QPK06006.1]
  BTD91_06200 [QPK05504.1]
GH18+CBM5
  BTD91_16800 [QPK06808.1]
GH20
  BTD91_17490 [QPK06940.1]
  BTD91_09250 [QPK03466.1]
  BTD91_10310 [QPK03647.1]
GH23
  BTD91_08450 (MltC) [QPK03324.1]
  BTD91_09830 (MltF) [QPK03575.1]
  BTD91_03575 [QPK05049.1]
  BTD91_03545 [QPK05646.1]
GH23+CBM50+CBM50+CBM50
  BTD91_02700 [QPK04885.1]
GH24
  BTD91_15160 [QPK06500.1]
GH32
  BTD91_16385 [QPK06728.1]
GH43
  BTD91_17500 [QPK06941.1]
GH73
  BTD91_10530 (FlgJ) [QPK03691.1]
GH77
  BTD91_18085 (MalQ) [QPK05819.1]
GH94
  BTD91_09245 [QPK03465.1]
GH102
  BTD91_09905 (MltA) [QPK03589.1]
GH103
  BTD91_02075 [QPK04764.1]
GHnc
  BTD91_09015 [QPK03420.1]
  BTD91_13975 [QPK04327.1]
  BTD91_01445 (MltG) [QPK04651.1]
  BTD91_10045 [QPK03616.1]
GT1
  BTD91_04485 [QPK05215.1]
GT2
  BTD91_09645 [QPK03540.1]
  BTD91_05305 [QPK05346.1]
  BTD91_13700 [QPK04273.1]
  BTD91_05300 [QPK05659.1]
  BTD91_00945 [QPK04556.1]
  BTD91_11175 [QPK03810.1]
  BTD91_05420 [QPK05369.1]
  BTD91_10390 [QPK03663.1]
GT2+GT2
  BTD91_05425 (fragment) [QPK05370.1]
GT4
  BTD91_05525 [QPK05389.1]
  BTD91_13730 [QPK04279.1]
  BTD91_05515 [QPK05387.1]
  BTD91_05315 [QPK05348.1]
  BTD91_13705 [QPK04274.1]
GT5
  BTD91_01180 (GlgA) [QPK04600.1]
GT19
  BTD91_02745 (LpxB) [QPK04894.1]
GT28
  BTD91_04085 (MurG) [QPK05142.1]
GT30
  BTD91_05535 (WaaA) [QPK05390.1]
GT35
  BTD91_18080 [QPK05818.1]
GT51
  BTD91_07600 [QPK03182.1]
  BTD91_09195 (MrcB) [QPK03455.1]
GT100
  BTD91_05520 [QPK05388.1]
GT119
  BTD91_04090 (FtsW) [QPK05143.1]
  BTD91_10050 (RodA) [QPK03617.1]
GT121
  BTD91_05510 [QPK05386.1]
  BTD91_13725 [QPK04278.1]
GTnc
  BTD91_13715 [QPK04276.1]
  BTD91_20025 [QPK06173.1]
CE4
  BTD91_16515 (PuuE) [QPK06754.1]
CE9
  BTD91_02290 (NagA) [QPK04807.1]
CE11
  BTD91_04060 (LpxC) [QPK05137.1]
AA10+CBM5
  BTD91_13015 [QPK05705.1]
CBM5+GH18+CBM5
  BTD91_19485 [QPK06085.1]
CBM5+GH19
  BTD91_03185 [QPK04981.1]
CBM41+CBM48+GH13
  BTD91_17985 (PulA) [QPK06970.1]
CBM48+GH13
  BTD91_17970 (GlgX) [QPK05799.1]
  BTD91_18090 (GlgB) [QPK05820.1]
CBM50
  BTD91_06465 [QPK05553.1]
  BTD91_18600 [QPK05919.1]
  BTD91_08800 (NlpD) [QPK03391.1]
CBM50+CBM50+CBM50
  BTD91_05050 [QPK05312.1]

This is Vibrio kanaloae R17.